Pathway: Two-component system - Pseudomonas lalucatii
KEGG pathway plau02020
Organism: Pseudomonas lalucatii (Prokaryotes > Bacteria > other Gammaproteobacteria > Pseudomonas)
Genes are placed on KEGG's reference pathway by orthology. The organism may not use every step.
Only part of this genome's gene assignments is listed here.
Class: Environmental Information Processing > Signal transduction

Two-component signal transduction systems enable bacteria to sense, respond, and adapt to changes in their environment or in their intracellular state. Each two-component system consists of a sensor protein-histidine kinase (HK) and a response regulator (RR). In the prototypical two-component pathway, the sensor HK phosphorylates its own conserved His residue in response to a signal(s) in the environment. Subsequently, the phosphoryl group of HK is transferred onto a specific Asp residue on the RR. The activated RR can then effect changes in cellular physiology, often by regulating gene expression. Two-component pathways thus often enable cells to sense and respond to stimuli by inducing changes in transcription.

Interactions and regulation (reference wiring, genes placed by orthology):
- Orthophosphate is linked to phoR (relation type not given).
- Nitrogen is linked to glnL (relation type not given).
- I0D68_10550 [mcp]/I0D68_21440 [mcp] activates I0D68_20525 [cheB] by phosphorylation.
- I0D68_20525 [cheB] inhibits I0D68_10550 [mcp]/I0D68_21440 [mcp] by demethylation.
- I0D68_17850 [cheR]/I0D68_20500 [cheR] activates I0D68_10550 [mcp]/I0D68_21440 [mcp] by methylation.

Genes:
- ccoN (I0D68_21175): (GenBank) cytochrome-c oxidase, cbb3-type subunit I [K00404; EC 7.1.1.9]
- ccoN (I0D68_21195): (GenBank) cytochrome-c oxidase, cbb3-type subunit I [K00404; EC 7.1.1.9]
- petA (I0D68_13995): (GenBank) ubiquinol-cytochrome c reductase iron-sulfur subunit [K00411; EC 7.1.1.8]
- I0D68_17850: protein-glutamate O-methyltransferase CheR [K00575; EC 2.1.1.80]
- I0D68_20500: hypothetical protein [K00575; EC 2.1.1.80]
- I0D68_15225: acetyl-CoA C-acetyltransferase [K00626; EC 2.3.1.9]
- glnA (I0D68_07655): (GenBank) glutamate--ammonia ligase [K01915; EC 6.3.1.2]
- I0D68_10205: glutamine synthetase [K01915; EC 6.3.1.2]
- I0D68_10545: glutamine synthetase [K01915; EC 6.3.1.2]
- pstS (I0D68_08885): phosphate transport system substrate-binding protein [K02040]
- cpaB (I0D68_21365): pilus assembly protein CpaB [K02279]
- I0D68_21330: CpaF family protein [K02283; EC 7.4.2.8]
- flgM (I0D68_17835): flagellar biosynthesis anti-sigma factor FlgM [K02398]
- pilH (I0D68_10985): twitching motility two-component system response regulator PilH [K02658]
- I0D68_13475: PAS domain-containing protein [K02668; EC 2.7.13.3]
- I0D68_10550: methyl-accepting chemotaxis protein [K03406]
- I0D68_21440: methyl-accepting chemotaxis protein [K03406]
- I0D68_20525: chemotaxis protein CheB [K03412; EC 3.1.1.61, 3.5.1.44]
- csrA (I0D68_17565): carbon storage regulator [K03563]
- uraH (I0D68_21445): (GenBank) hydroxyisourate hydrolase [K07127; EC 3.5.2.17]
- phoR (I0D68_08775): (GenBank) phosphate regulon sensor histidine kinase PhoR [K07636; EC 2.7.13.3]
- I0D68_03190: sensor histidine kinase [K07649; EC 2.7.13.3]
- glnL (I0D68_07670): (GenBank) nitrogen regulation protein NR(II) [K07708; EC 2.7.13.3]
- I0D68_09000: amino acid ABC transporter ATP-binding protein [K10004; EC 7.4.2.1]
- dctD (I0D68_07845): two-component system, NtrC family, C4-dicarboxylate transport response regulator DctD [K10126]
- I0D68_10525: Crp/Fnr family transcriptional regulator [K10914]
- crp (I0D68_11935): cAMP-activated global transcriptional regulator CRP [K10914]
- I0D68_17945: PAS domain-containing protein [K10942; EC 2.7.13.3]
- I0D68_04805: TRAP transporter substrate-binding protein [K11688]
- I0D68_04810: TRAP transporter small permease [K11689]
- I0D68_17995: Hpt domain-containing protein [K20976]
- I0D68_01545: low molecular weight phosphotyrosine protein phosphatase [K25307; EC 3.1.3.48]
